# Nicotinate and nicotinamide metabolism - Neurospora crassa
KEGG pathway ncr00760
Organism: Neurospora crassa (Eukaryotes > Fungi > Ascomycetes > Sordariomycetes)
Derived from the reference map by orthology, which does not show that the pathway is active here.
Class: Metabolism > Metabolism of cofactors and vitamins

[NAD biosynthesis, aspartate => quinolinate => NAD (module M00115, partly present)]
1) L-Aspartate => Iminoaspartate. Reaction R00481 or R07410 or R07407. No gene is listed for this step.
2) Iminoaspartate => Quinolinate. Reaction R04292. No gene is listed for this step.
3) Quinolinate => Nicotinate D-ribonucleotide. Nicotinate D-ribonucleotide + Diphosphate + CO2 <=> Quinolinate + 5-Phospho-alpha-D-ribose 1-diphosphate (R03348, EC 2.4.2.19). Catalysed by nicotinate-nucleotide pyrophosphorylase (carboxylating): NCU02998.
4) Nicotinate D-ribonucleotide <=> Deamino-NAD+. ATP + Nicotinate D-ribonucleotide <=> Diphosphate + Deamino-NAD+ (R03005, EC 2.7.7.1, 2.7.7.18). Catalysed by nicotinamide mononucleotide adenylyltransferase: nic-5 (NCU04019); nicotinamide-nucleotide adenylyltransferase: NCU08736.
5) Deamino-NAD+ => NAD+. ATP + Deamino-NAD+ + L-Glutamine + H2O <=> AMP + Diphosphate + NAD+ + L-Glutamate (R00257, EC 6.3.5.1). Catalysed by NAD+ synthase (glutamine-hydrolysing): NCU04648.

[Further reactions]
* Succinate semialdehyde => Succinate. Succinate semialdehyde + NAD+ + H2O <=> Succinate + NADH + H+ (R00713, EC 1.2.1.16). Catalysed by succinate-semialdehyde dehydrogenase / glutarate-semialdehyde dehydrogenase: NCU00936.
* Succinate semialdehyde => Succinate. Succinate semialdehyde + NADP+ + H2O <=> Succinate + NADPH + H+ (R00714, EC 1.2.1.16, 1.2.1.79). Catalysed by succinate-semialdehyde dehydrogenase / glutarate-semialdehyde dehydrogenase: NCU00936.
* Nicotinate D-ribonucleotide <=> Nicotinate. Nicotinate D-ribonucleotide + Diphosphate + ADP + Orthophosphate <=> Nicotinate + 5-Phospho-alpha-D-ribose 1-diphosphate + ATP + H2O + H+ (R01724, EC 6.3.4.21). Catalysed by nicotinate phosphoribosyltransferase: nic-6 (NCU00649).
* Nicotinate D-ribonucleotide => Nicotinate D-ribonucleoside. Nicotinate D-ribonucleotide + H2O <=> Nicotinate D-ribonucleoside + Orthophosphate (R03346, EC 3.1.3.-). Catalysed by IMP and pyridine-specific 5'-nucleotidase: NCU01945; pyrimidine and pyridine-specific 5'-nucleotidase: NCU05264.
* Nicotinate D-ribonucleoside => Nicotinate D-ribonucleotide. Nicotinate D-ribonucleotide + ADP <=> Nicotinate D-ribonucleoside + ATP (R03347, EC 2.7.1.173). Catalysed by nicotinamide/nicotinate riboside kinase: NCU01500.
* Nicotinate D-ribonucleoside => Nicotinate. Nicotinate D-ribonucleoside + H2O <=> Nicotinate + D-Ribose (R10046, EC 3.2.2.3). Catalysed by uridine nucleosidase: NCU02055.
* Deamino-NAD+ => Nicotinate D-ribonucleotide. Deamino-NAD+ + H2O <=> AMP + Nicotinate D-ribonucleotide (R03004, EC 3.6.1.22). Catalysed by NAD+ diphosphatase: NCU00293.
* NAD+ => Nicotinamide D-ribonucleotide. NAD+ + H2O <=> AMP + Nicotinamide D-ribonucleotide (R00103, EC 3.6.1.22). Catalysed by NAD+ diphosphatase: NCU00293.
* Nicotinamide D-ribonucleotide <=> NAD+. ATP + Nicotinamide D-ribonucleotide <=> Diphosphate + NAD+ (R00137, EC 2.7.7.1, 2.7.7.18). Catalysed by nicotinamide mononucleotide adenylyltransferase: nic-5; nicotinamide-nucleotide adenylyltransferase: NCU08736.
* NAD+ => NADP+. ATP + NAD+ <=> ADP + NADP+ (R00104, EC 2.7.1.23). Catalysed by NAD+ kinase: NCU03267, NCU03741.
* NAD+ => Nicotinamide. NAD+ + Histone N6-acetyl-L-lysine + H2O <=> Nicotinamide + Histone-L-lysine + O-Acetyl-ADP-ribose + H+ (R10633, EC 2.3.1.286). Catalysed by NAD-dependent protein deacetylase SIR2: nst-2 (NCU00523), nst-3 (NCU03059), nst-1 (NCU04737); NAD-dependent protein deacetylase/lipoamidase sirtuin 4: nst-5 (NCU00203); NAD-dependent protein deacetylase sirtuin 5: nst-6 (NCU05973); NAD-dependent protein deacetylase sirtuin 7: nst-7 (NCU07624).
* NAD+ => Nicotinamide. NAD+ + Protein N6-acetyl-L-lysine + H2O <=> Nicotinamide + Protein lysine + O-Acetyl-ADP-ribose + H+ (R10634, EC 2.3.1.286). Catalysed by NAD-dependent protein deacetylase SIR2: nst-2, nst-3, nst-1; NAD-dependent protein deacetylase/lipoamidase sirtuin 4: nst-5; NAD-dependent protein deacetylase sirtuin 5: nst-6; NAD-dependent protein deacetylase sirtuin 7: nst-7.
* NAD+ <=> NADP+. NADPH + NAD+ + H+ <=> NADP+ + NADH + H+ (R13176, EC 7.1.1.1). Catalysed by proton-translocating NAD(P)+ transhydrogenase: NCU01140.
* Nicotinamide D-ribonucleotide => Nicotinamide-beta-riboside. Nicotinamide D-ribonucleotide + H2O <=> Nicotinamide-beta-riboside + Orthophosphate (R02323, EC 3.1.3.-). Catalysed by IMP and pyridine-specific 5'-nucleotidase: NCU01945; pyrimidine and pyridine-specific 5'-nucleotidase: NCU05264.
* Nicotinamide-beta-riboside => Nicotinamide. Nicotinamide-beta-riboside + H2O <=> Nicotinamide + D-Ribose (R01273, EC 3.2.2.3). Catalysed by uridine nucleosidase: NCU02055.
* Nicotinamide-beta-riboside => Nicotinamide D-ribonucleotide. ATP + Nicotinamide-beta-riboside <=> ADP + Nicotinamide D-ribonucleotide (R02324, EC 2.7.1.22). Catalysed by nicotinamide/nicotinate riboside kinase: NCU01500.
